A KEGG organism pathway
Organism: Clostridium manihotivorum (Prokaryotes > Bacteria > Clostridia > Clostridium)
Projected from a reference pathway through KEGG orthologs, so not all of it need apply to this organism.

Reactions
Benzoyl phosphate => Benzoate. Benzoyl phosphate + H2O <=> Benzoate + Orthophosphate (R01421, EC 3.6.1.7). Catalysed by acylphosphatase: C1I91_09570.
Benzamide => Benzoate. Benzamide + H2O <=> Benzoate + Ammonia (R05590, EC 3.5.1.4). Catalysed by amidase: C1I91_12560.
3-Hydroxy-5-oxohexanoate => 3-Hydroxy-5-oxohexanoyl-CoA. 3-Hydroxy-5-oxohexanoate + Acetyl-CoA <=> 3-Hydroxy-5-oxohexanoyl-CoA + Acetate (R07832, EC 2.8.3.8). Catalysed by acetate CoA/acetoacetate CoA-transferase alpha subunit: C1I91_22755; acetate CoA/acetoacetate CoA-transferase beta subunit: C1I91_22760.

The pathway described above: Aminobenzoate degradation - Clostridium manihotivorum
KEGG pathway cmah00627
Class: Metabolism > Xenobiotics biodegradation and metabolism
